L-lysine biosynthesis via DAP pathway in Sporomusa termitida

Class: Amino-acid biosynthesis. Proteins placed by automatic annotation (unreviewed entries).

Sub-pathway: (S)-tetrahydrodipicolinate from L-aspartate
Step 1 of 4: aspartate kinase (EC 2.7.2.4). Genes: SPTER_18850 (A0A517DT80), lysC (SPTER_24720, A0A517DV13)
  L-aspartate + ATP = 4-phospho-L-aspartate + ADP [RHEA:23776]
Step 2 of 4: aspartate-semialdehyde dehydrogenase (EC 1.2.1.11). Genes: asd (SPTER_18840, A0A517DTE6)
  L-aspartate 4-semialdehyde + phosphate + NADP(+) = 4-phospho-L-aspartate + NADPH + H(+) [RHEA:24284]
Step 3 of 4: 4-hydroxy-tetrahydrodipicolinate synthase (EC 4.3.3.7). Genes: dapA_1 (SPTER_18860, A0A517DTB9), dapA_2 (SPTER_40320, A0A517DZ16)
  L-aspartate 4-semialdehyde + pyruvate = (2S,4S)-4-hydroxy-2,3,4,5-tetrahydrodipicolinate + H2O + H(+) [RHEA:34171]
Step 4 of 4: 4-hydroxy-tetrahydrodipicolinate reductase (EC 1.17.1.8). Genes: dapB_1 (SPTER_18830, A0A517DT72)
  (S)-2,3,4,5-tetrahydrodipicolinate + NAD(+) + H2O = (2S,4S)-4-hydroxy-2,3,4,5-tetrahydrodipicolinate + NADH + H(+) [RHEA:35323]
  (S)-2,3,4,5-tetrahydrodipicolinate + NADP(+) + H2O = (2S,4S)-4-hydroxy-2,3,4,5-tetrahydrodipicolinate + NADPH + H(+) [RHEA:35331]

Sub-pathway: LL-2,6-diaminopimelate from (S)-tetrahydrodipicolinate (aminotransferase route)
Step 1 of 1: LL-diaminopimelate aminotransferase (EC 2.6.1.83). Genes: dapL_4 (SPTER_46080, A0A517E0K8)
  (2S,6S)-2,6-diaminopimelate + 2-oxoglutarate = (S)-2,3,4,5-tetrahydrodipicolinate + L-glutamate + H2O + H(+) [RHEA:23988]

Sub-pathway: DL-2,6-diaminopimelate from LL-2,6-diaminopimelate
Step 1 of 1: diaminopimelate epimerase (EC 5.1.1.7). Genes: dapF_1 (SPTER_20180, A0A517DTL4), dapF_2 (SPTER_38630, A0A517DYJ8)
  (2S,6S)-2,6-diaminopimelate = meso-2,6-diaminopimelate [RHEA:15393]

Sub-pathway: L-lysine from DL-2,6-diaminopimelate
Step 1 of 1: diaminopimelate decarboxylase (EC 4.1.1.20). Genes: lysA_2 (SPTER_30410, A0A517DWA2), lysA_1 (SPTER_29740, A0A517DWE7)
  meso-2,6-diaminopimelate + H(+) = L-lysine + CO2 [RHEA:15101]
